# Pentose and glucuronate interconversions - Algihabitans albus
KEGG pathway aalu00040
Organism: Algihabitans albus (Prokaryotes > Bacteria > Alphaproteobacteria > Algihabitans)
The steps and any description are KEGG's general ones. This genome's genes are matched to them by orthology.
Only part of this genome's gene assignments is listed here.
Class: Metabolism > Carbohydrate metabolism

## Reactions
  UDP-glucose <=> UDP-glucuronate. UDP-glucose + H2O + 2 NAD+ <=> UDP-glucuronate + 2 NADH + 2 H+ (R00286, EC 1.1.1.22). Catalysed by UDPglucose 6-dehydrogenase: ABWI00_01260, ABWI00_20010.
  D-Xylulose <=> D-Xylulose 5-phosphate. ATP + D-Xylulose <=> ADP + D-Xylulose 5-phosphate (R01639, EC 2.7.1.17). Catalysed by xylulokinase: ABWI00_03530.
  D-Glucose 1-phosphate => UDP-glucose. UTP + D-Glucose 1-phosphate <=> Diphosphate + UDP-glucose (R00289, EC 2.7.7.9). Catalysed by UTP--glucose-1-phosphate uridylyltransferase: galU (ABWI00_01265).
  D-Ribulose 5-phosphate <=> D-Xylulose 5-phosphate (R01529, EC 5.1.3.1). Catalysed by ribulose-phosphate 3-epimerase: rpe (ABWI00_19105).
  D-Ribulose <=> D-Ribulose 5-phosphate. ATP + D-Ribulose <=> ADP + D-Ribulose 5-phosphate (R01526, EC 2.7.1.47). Catalysed by D-ribulokinase: ABWI00_10905.
  D-Ribulose 1-phosphate <=> Glycerone phosphate + Glycolaldehyde (R12696, EC 4.1.2.17). Catalysed by L-fuculose-phosphate aldolase: ABWI00_10870.
